L-arginine degradation via ADI pathway in Pseudaminobacter soli (ex Li et al. 2025)

Class: Amino-acid degradation. Proteins placed by automatic annotation (unreviewed entries).

Sub-pathway: carbamoyl phosphate from L-arginine
Step 1 of 2: arginine deiminase (EC 3.5.3.6). Genes: arcA (C7I85_24085, A0A2P7S2J1)
  L-arginine + H2O = L-citrulline + NH4(+) [RHEA:19597]
